Heme O biosynthesis in Marinomonas pollencensis

Class: Porphyrin-containing compound metabolism. Proteins placed by automatic annotation (unreviewed entries).

Sub-pathway: heme O from protoheme
Step 1 of 1: heme o synthase (EC 2.5.1.141). Genes: cyoE (DFP81_105175, A0A3E0DNT2)
  heme b + (2E,6E)-farnesyl diphosphate + H2O = Fe(II)-heme o + diphosphate [RHEA:28070]
